# Protein modification > phosphorylation > TKL protein kinase superfamily > LRR-VIII protein kinase families > protein kinase (LRR-VIII-2)

Organism: Triticum aestivum
Source: MapMan bin assignment (PLAZA 5.0)

Genes assigned to this bin (17):
LOC123046423, LOC123046424, LOC123046426, LOC123054264, LOC123054265, LOC123054266, LOC123084412, LOC123103527, LOC123111745, LOC123121305, LOC123150833, LOC123170479, LOC123190157, LOC123190158, LOC123190159, TraesCS3B03G1132700, TraesCS3D03G0918600

Identifier: 18.4.1.8.2
Parent bin: Protein modification > phosphorylation > TKL protein kinase superfamily > LRR-VIII protein kinase families
